Clusters of the STRING functional association network
Organism: Dictyostelium discoideum

Mixed, incl. Roc domain, and Signaling by TGFB family members: roco5, DDB0184356, DDB0219390, roco8, DDB0186430, DDB0220008, roco6, DDB0203669, DDB0216468, roco11, DDB0168622, qkgA-1
Mixed, incl. Aluminum-activated malate transporter, and SAGA complex: DDB_G0295723, D7, DDB_G0272054, DDB_G0271886, DDB0192120, DDB0191760, DDB0191648, DDB0184153, DDB0189298, DDB_G0290503, DDB_G0287407, DDB0187367, gtaD, DDB0187154, DDB0218712, DDB0186189, DDB0218502, DDB0185278, DDB0204231, tra1, DDB0218335, gtaJ, DDB0218301, DDB0218300, DDB0204146, DDB0216344, DDB0217649, DDB_G0271798, DDB0190700, mybP, DDB0190095, DDB0216396, DDB0216579, DDB0169480, DDB0167889, DDB0168965
Mixed, incl. Aluminum-activated malate transporter, and SAGA complex: DDB_G0295723, DDB_G0272054, DDB_G0271886, DDB0192120, DDB0191760, DDB0191648, DDB0184153, DDB_G0287407, DDB0187367, gtaD, DDB0187154, DDB0218712, DDB0186189, DDB0218502, DDB0204231, tra1, DDB0218335, gtaJ, DDB0218301, DDB0218300, DDB0204146, DDB0216344, DDB0217649, DDB_G0271798, DDB0190700, DDB0190095, DDB0216396, DDB0169480, DDB0167889, DDB0168965
Mixed, incl. Aluminum-activated malate transporter, and SAGA complex: DDB_G0295723, DDB_G0272054, DDB_G0271886, DDB0192120, DDB0191760, DDB0191648, DDB0184153, DDB_G0287407, DDB0187367, gtaD, DDB0218712, DDB0218502, DDB0204231, tra1, DDB0218335, gtaJ, DDB0218300, DDB0216344, DDB0217649, DDB_G0271798, DDB0190700, DDB0190095, DDB0216396, DDB0169480, DDB0168965
Mixed, incl. Aluminum-activated malate transporter, and SAGA complex: DDB_G0295723, DDB_G0272054, DDB_G0271886, DDB0192120, DDB0191760, DDB0184153, DDB_G0287407, DDB0187367, gtaD, DDB0218712, DDB0218502, DDB0204231, tra1, DDB0218335, gtaJ, DDB0216344, DDB0217649, DDB_G0271798, DDB0190095, DDB0216396
Mixed, incl. Aluminum-activated malate transporter, and SAGA complex: DDB_G0295723, DDB_G0272054, DDB0192120, DDB0191760, DDB0184153, DDB_G0287407, DDB0187367, DDB0218712, DDB0218502, DDB0204231, tra1, DDB0216344, DDB_G0271798, DDB0190095, DDB0216396
SAGA complex, and NACHT nucleoside triphosphatase: DDB_G0295723, DDB_G0272054, DDB0191760, DDB0184153, DDB_G0287407, DDB0204231, tra1, DDB0216344, DDB_G0271798, DDB0190095
SAGA complex, and Regulation of protein acetylation: DDB_G0272054, DDB0204231, tra1, DDB0216344, DDB_G0271798
Roc domain, and Filamentous actin: roco5, DDB0184356, roco8, DDB0220008, roco6, roco11, qkgA-1
E3 ubiquitin-protein ligase RNF213, and Glutathionylation: DDB_G0285797, DDB_G0290641, sodC, DDB_G0273573, DDB_G0273451, DDB_G0268504, DdcB
SAGA-type complex, and Myb domain, plants: DDB0219396, mybG, Gcn5, DDB_G0281025, DDB_G0280777, gtaT, DDB_G0280065, DDB0167572
Mixed, incl. Transcription export complex 2, and Transcription factor IIA, alpha/beta subunit: DDB0219853, eny2, cenA, DDB_G0287633, pcid2, DDB0204798, gtaY, DDB0205385, DDB_G0278197, DDB0218037, DDB0203430, DDB0217474
Transcription export complex 2, and Centriole assembly: DDB0219853, eny2, cenA, DDB_G0287633, pcid2, DDB0217474
Mixed, incl. DNA integration, and Retroviral-like aspartic protease 1: mybAA, DDB_G0268500, mybA, DDB0216467, DDB0220064, DDB0215163, DDB0215137, DDB0215117, DDB0215083, DDB0192113, DDB0215541, mybN, DDB0215500, DDB0184294, wdr92, DDB0219660, DDB0219625, rblA, mybQ, DDB_G0288367, DDB0219231, Lin9, DDB0186385, E2F, DDB0218446, DDB0218373, DDB0218351, DDB0218306, DDB0204132, DDB0204121, DDB0204067, DDB0205867, DDB0205655, DDB0204514, DDB0215176, DDB0217883, DDB0217837, DDB0217748, ADA2, DDB0203198, DDB0216837, DDB0202057, DDB0190459, mybM, DDB0216507, DDB0216471, DDB0216453, DDB0216452, DDB0216454, DDB0216459, Tfdp2, DDB_G0274491, polA
Mixed, incl. DNA integration, and Retroviral-like aspartic protease 1: mybAA, DDB_G0268500, mybA, DDB0216467, DDB0215163, DDB0215137, DDB0215083, DDB0192113, DDB0215541, mybN, DDB0215500, DDB0184294, wdr92, DDB0219625, rblA, mybQ, DDB_G0288367, DDB0219231, Lin9, DDB0186385, E2F, DDB0218446, DDB0218373, DDB0218351, DDB0218306, DDB0204132, DDB0204121, DDB0204067, DDB0205867, DDB0205655, DDB0204514, DDB0215176, DDB0217883, DDB0217837, ADA2, DDB0203198, DDB0216837, DDB0202057, DDB0190459, mybM, DDB0216507, DDB0216471, DDB0216453, DDB0216454, DDB0216459, Tfdp2, DDB_G0274491, polA
Mixed, incl. Integrase zinc-binding domain, and Retroviral-like aspartic protease 1: mybAA, DDB_G0268500, mybA, DDB0215163, DDB0215137, DDB0192113, DDB0215541, mybN, DDB0215500, DDB0184294, wdr92, DDB0219625, rblA, mybQ, DDB_G0288367, DDB0219231, Lin9, DDB0186385, E2F, DDB0218446, DDB0218373, DDB0218351, DDB0218306, DDB0204132, DDB0204121, DDB0204067, DDB0205867, DDB0205655, DDB0204514, DDB0215176, DDB0217883, DDB0217837, ADA2, DDB0203198, DDB0216837, DDB0202057, mybM, DDB0216471, DDB0216454, DDB0216459, Tfdp2, DDB_G0274491, polA
Mixed, incl. Integrase, catalytic core, and Myb domain: mybAA, mybA, DDB0215163, DDB0192113, mybN, DDB0184294, wdr92, DDB0219625, rblA, mybQ, Lin9, E2F, DDB0218373, DDB0218306, DDB0205867, DDB0215176, DDB0217837, ADA2, DDB0203198, DDB0202057, mybM, Tfdp2, DDB_G0274491, polA
Mixed, incl. Myb domain, and G0 and Early G1: mybAA, mybA, DDB0215163, DDB0192113, mybN, wdr92, DDB0219625, rblA, mybQ, Lin9, E2F, DDB0218306, DDB0215176, ADA2, DDB0202057, mybM, Tfdp2, DDB_G0274491, polA
Mixed, incl. G0 and Early G1, and Myb domain: mybA, mybN, wdr92, DDB0219625, rblA, Lin9, E2F, DDB0218306, ADA2, DDB0202057, mybM, Tfdp2, DDB_G0274491, polA
E2F-DP heterodimerization region, and Regulation of cell cycle G1/S phase transition: rblA, Lin9, E2F, DDB0218306, Tfdp2
Mixed, incl. 3-5 exonuclease, and Inosine metabolic process: wdr92, DDB0219625, ADA2, DDB0202057, DDB_G0274491, polA
Mixed, incl. Aspartyl protease, and Integrase zinc-binding domain: DDB_G0268500, DDB0215137, DDB0215541, DDB0215500, DDB_G0288367, DDB0186385, DDB0218446, DDB0218351, DDB0204121, DDB0204067, DDB0205655, DDB0204514, DDB0217883, DDB0216837, DDB0216471, DDB0216454, DDB0216459
Mostly uncharacterized, incl. Aspartyl protease, and Phage integrase family: DDB_G0268500, DDB0215137, DDB_G0288367, DDB0218446, DDB0204121, DDB0204067, DDB0204514, DDB0216837, DDB0216471, DDB0216454, DDB0216459
Mixed, incl. Phage integrase family, and Pfam phage integrase family: DDB_G0268500, DDB0215137, DDB0218446, DDB0204514, DDB0216471
Aspartyl protease, and Integrase, catalytic core: DDB0215541, DDB0215500, DDB0186385, DDB0218351, DDB0205655, DDB0217883
Reverse transcriptase/Diguanylate cyclase domain, and Integrase, catalytic core: DDB0220082, DDB0220081, DDB0220075, DDB0215166, DDB0215165, DDB0215158, DDB0215157, DDB0215122, DDB0215121, DDB0215120, DDB0215119, DDB0215111, DDB0219661, DDB0191582, DDB0218823, DDB0218238, DDB_G0271422, DDB0216525, DDB0216523, DDB0202373, DDB0216503, DDB0216499, DDB0216461, DDB0216460
Reverse transcriptase/Diguanylate cyclase domain, and Integrase, catalytic core: DDB0220082, DDB0220081, DDB0220075, DDB0215166, DDB0215165, DDB0215158, DDB0215157, DDB0215122, DDB0215121, DDB0215120, DDB0215111, DDB0219661, DDB0191582, DDB0218823, DDB0218238, DDB0216525, DDB0216503, DDB0216461, DDB0216460
Reverse transcriptase/Diguanylate cyclase domain, and DDE transposase retroviral integrase sub-family: DDB0220082, DDB0220081, DDB0220075, DDB0215166, DDB0215165, DDB0215158, DDB0215120, DDB0219661, DDB0218823, DDB0216525, DDB0216461
Reverse transcriptase, RNase H-like domain, and DDE transposase retroviral integrase sub-family: DDB0220082, DDB0220081, DDB0215166, DDB0215165, DDB0219661
Gag-polyprotein putative aspartyl protease, and Reverse transcriptase/Diguanylate cyclase domain: DDB0215122, DDB0215111, DDB0191582, DDB0218238, DDB0216460
Mixed, incl. ATP-dependent DNA damage sensor activity, and DNA damage checkpoint signaling: rad51d, msh3, fhkB, DDB0191962, DDB0184539, Rad17, Blm, atr1, Xrcc2, Rfa1, mlh1, DDB0187266, DDB0187005, fhkD, hus1, MSH5, rad51c, ercc4, DDB0185879, DDB0218574, pms1, msh4, mlh3, Xrcc3, Rad54, Cut5, mus81, Msh1, msh2, DDB0217538, DDB0168161, DDB_G0272384, DDB0216782, DDB0190238, Rad1, DDB0189872, mtmr15, ercc1, msh6, DDB0217027, Rad9, DDB0217467, DDB0217507, top3
ATP-dependent DNA damage sensor activity, and Homologous recombination: rad51d, msh3, DDB0191962, DDB0184539, Blm, Xrcc2, Rfa1, mlh1, DDB0187266, MSH5, rad51c, ercc4, DDB0185879, DDB0218574, pms1, msh4, mlh3, Xrcc3, Rad54, mus81, Msh1, msh2, DDB0217538, DDB0168161, DDB_G0272384, DDB0216782, DDB0190238, DDB0189872, mtmr15, ercc1, msh6, DDB0217027, DDB0217467, DDB0217507, top3
ATP-dependent DNA damage sensor activity, and Homologous recombination: rad51d, msh3, Blm, Xrcc2, Rfa1, mlh1, DDB0187266, MSH5, rad51c, DDB0218574, pms1, msh4, mlh3, Xrcc3, Rad54, Msh1, msh2, DDB0217538, DDB0168161, DDB_G0272384, DDB0216782, DDB0190238, msh6, DDB0217467, DDB0217507, top3
Homologous recombination, and Double-strand break repair via synthesis-dependent strand annealing: rad51d, Blm, Xrcc2, Rfa1, DDB0187266, rad51c, DDB0218574, Xrcc3, Rad54, DDB0217538, DDB0168161, DDB_G0272384, DDB0190238, DDB0217467, DDB0217507, top3
Mixed, incl. Four-way junction helicase activity, and DNA repair protein Rad52/59/22: Blm, Rfa1, DDB0187266, DDB0218574, DDB0217538, DDB_G0272384, DDB0190238, DDB0217467, DDB0217507, top3
Four-way junction helicase activity, and RecQ family helicase-topoisomerase III complex: Blm, DDB0218574, DDB_G0272384, DDB0217507, top3
DNA recombination and repair protein Rad51-like, C-terminal, and DNA translocase activity: rad51d, Xrcc2, rad51c, Xrcc3, Rad54, DDB0168161
Mismatched DNA binding: msh3, mlh1, MSH5, pms1, msh4, mlh3, Msh1, msh2, DDB0216782, msh6
Mismatch repair complex: msh3, mlh1, pms1, msh2, msh6
ERCC4 domain, and Cellular response to UV: ercc4, DDB0185879, mus81, ercc1, DDB0217027
